# Benzoate degradation - Pseudoalteromonas espejiana
KEGG pathway pea00362
Organism: Pseudoalteromonas espejiana (Prokaryotes > Bacteria > other Gammaproteobacteria > Pseudoalteromonas)
Projected from a reference pathway through KEGG orthologs, so not all of it need apply to this organism.
Class: Metabolism > Xenobiotics biodegradation and metabolism

## Reactions
* Cyclohexane-1-carboxylate => trans-4-Hydroxycyclohexanecarboxylate. Cyclohexane-1-carboxylate + 2 Reduced ferredoxin + Oxygen + 2 H+ <=> trans-4-Hydroxycyclohexanecarboxylate + 2 Oxidized ferredoxin + H2O (R13327, EC 1.14.15.40). Catalysed by ferredoxin, 2Fe-2S: fdx (PESP_a0444).
* Catechol => 2-Hydroxymuconate semialdehyde. Catechol + Oxygen <=> 2-Hydroxymuconate semialdehyde (R00816, EC 1.13.11.2). Catalysed by catechol 2,3-dioxygenase: PESP_a2467.
* 3-Oxoadipyl-CoA => Succinyl-CoA + Acetyl-CoA. Succinyl-CoA + Acetyl-CoA <=> CoA + 3-Oxoadipyl-CoA (R00829, EC 2.3.1.16). Catalysed by acetyl-CoA acyltransferase: fadA (PESP_a0012), fadA (PESP_a1246).
* 3-Hydroxypimeloyl-CoA => 3-Oxopimeloyl-CoA. 3-Hydroxypimeloyl-CoA + NAD+ <=> 3-Oxopimeloyl-CoA + NADH + H+ (R05305, EC 1.1.1.35). Catalysed by 3-hydroxyacyl-CoA dehydrogenase / enoyl-CoA hydratase / 3-hydroxybutyryl-CoA epimerase: fadJ (PESP_a1248); 3-hydroxyacyl-CoA dehydrogenase / enoyl-CoA hydratase / 3-hydroxybutyryl-CoA epimerase / enoyl-CoA isomerase: fadB (PESP_a0013).
* 3-Oxopimeloyl-CoA => Glutaryl-CoA. 3-Oxopimeloyl-CoA + CoA <=> Glutaryl-CoA + Acetyl-CoA (R05586, EC 2.3.1.16). Catalysed by acetyl-CoA acyltransferase: fadA.
* Crotonoyl-CoA => (S)-3-Hydroxybutanoyl-CoA. (S)-3-Hydroxybutanoyl-CoA <=> Crotonoyl-CoA + H2O (R03026, EC 4.2.1.17). Catalysed by 3-hydroxyacyl-CoA dehydrogenase / enoyl-CoA hydratase / 3-hydroxybutyryl-CoA epimerase: fadJ; 3-hydroxyacyl-CoA dehydrogenase / enoyl-CoA hydratase / 3-hydroxybutyryl-CoA epimerase / enoyl-CoA isomerase: fadB.
* Acetoacetyl-CoA => Acetyl-CoA. 2 Acetyl-CoA <=> CoA + Acetoacetyl-CoA (R00238, EC 2.3.1.16, 2.3.1.9). Catalysed by acetyl-CoA C-acetyltransferase: atoB (PESP_a1873), atoB (PESP_a1888); acetyl-CoA acyltransferase: fadA.
* Glutaconyl-1-CoA => Crotonoyl-CoA. Glutaconyl-1-CoA <=> Crotonoyl-CoA + CO2 (R03028, EC 1.3.8.6, 7.2.4.5). Catalysed by carboxybiotin decarboxylase: oadB (PESP_a0737).
* 3-Sulfocatechol => 2-Hydroxymuconate. 3-Sulfocatechol + Oxygen + H2O <=> 2-Hydroxymuconate + Sulfite (R07795, EC 1.13.11.2). Catalysed by catechol 2,3-dioxygenase: PESP_a2467.
